L-arginine degradation via ADI pathway in Ruminiclostridium cellulolyticum H10

Class: Amino-acid degradation. Proteins placed by automatic annotation (unreviewed entries).

Sub-pathway: carbamoyl phosphate from L-arginine
Step 1 of 2: arginine deiminase (EC 3.5.3.6). Genes: arcA (Ccel_3384, B8I1N7)
  L-arginine + H2O = L-citrulline + NH4(+) [RHEA:19597]
